2754725.3 (emmamglass/ProbioticsAndWomensHealth): Reactions with no subsystem
Organism: Corynebacterium incognitum
93 reactions and 83 genes.
Gene identifiers with a prefix, such as mai:MICA_2054, appear to be sequence matches in KEGG and can belong to other species.

1. ATP:adenylylsulfate 3'-phosphotransferase (rxn03372_c), EC 2.7.1.25
   Adenylylselenate + ATP <=> 3'-Phosphoadenylylselenate + ADP + H+  (cytosol)
   Genes: mai:MICA_2054 or xau:Xaut_1400 or bbt:BBta_6984 or fer:FNB15_04195 or alus:STSP2_00020 or pht:BLM14_12880

2. N-Acetylmuramoyl-Ala amidohydrolase (rxn02875_c), EC 3.5.1.28
   N-Acetylmuramoyl-Ala + H2O <=> N-Acetyl-D-muramoate + L-Alanine  (cytosol)
   Genes: sri:SELR_04350 or roc:HF520_02550 or cee:CENDO_11195 or ocb:CV093_18635 or micg:GJV80_20440 or ssa:SSA_0860

3. Protein biosynthesis (protein_rxn)
   0.5 L-Alanine + 0.25 L-Arginine + 0.5 L-Asparagine + 0.5 L-Aspartate + 0.05 L-Cysteine + 0.25 L-Glutamine + 0.5 L-Glutamate + 0.5 Glycine + 0.05 L-Histidine + 0.5 L-Isoleucine + 0.5 L-Leucine + 0.5 L-Lysine + 0.25 L-Methionine + 0.5 L-Phenylalanine + 0.25 L-Proline + 0.5 L-Serine + 0.5 L-Threonine + 0.05 L-Tryptophan + 0.25 L-Tyrosine + 0.5 L-Valine + H2O + 20 ATP => Protein biosynthesis + 20 ADP + 20 Phosphate  (cytosol)

4. Biomass Reaction (biomass_GmPos)
   0.4 Protein biosynthesis + 0.15 RNA transcription + 0.05 DNA replication + 0.05 Lipid + 0.2 Cell Wall polymer + 0.2 Cofactor Pool + 20 H2O + 20 ATP => Biomass + 20 ADP + 20 Phosphate  (cytosol)

5. Cytochrome C Oxidase (rxn33884_c), EC 1.7.2.1, 1.9.3.1
   O2 + 4 H+ + 4 Cytochrome c2+ <=> 2 H2O + 4 Cytochrome c3+  (cytosol)
   Genes: cqf:GBG65_17490 or cmin:NCTC10288_00782 or cstr:CBE89_03355 or cee:CENDO_07790

6. Pled (rxn26310_c), EC 2.7.7.65
   2 GTP <=> cdiGMP + 2 PPi + 2 H+  (cytosol)
   Genes: hoh:Hoch_0219 or gba:J421_2715 or amih:CO731_03300 or metm:MSMTP_1866 or rlu:RLEG12_17530 or dma:DMR_39180 or mgm:Mmc1_2943 or pcay:FRD00_14370 or acp:A2cp1_0458

7. Geranylgeranyl Reductase (rxn31424_c)
   Geranylgeranyl diphosphate + NADPH + 5 H+ <=> NADP + Phytyl diphosphate  (cytosol)
   Genes: hhk:HH1059_06380

8. tRNA-guanine:queuine tRNA-ribosyltransferase (rxn06485_c), EC 2.4.2.29
   Base Q + tRNA guanine <=> tRNA queuine + Guanine  (cytosol)
   Genes: csta:CSTAT_01350

9. 2-dehydro-L-idonate:NADP+ 5-oxidoreductase (rxn15833_c), EC 1.1.1.274
   2-Dehydro-D-galactonate + NADP <=> 2,5-diketo-D-gluconate + NADPH + H+  (cytosol)
   Genes: cee:CENDO_03320 or cee:CENDO_08870

10. Plastoquinol:oxidized-plastocyanin oxidoreductase (rxn12059_c), EC 1.10.9.1
   Plastoquinol-9 + 2 Oxidized plastocyanin <=> Plastoquinone A + 2 Reduced plastocyanin + 2 H+  (cytosol)
   Genes: nsr:NS506_02730 or bfa:Bfae_09350

11. Plastoquinol:oxidized-plastocyanin oxidoreductase (rxn11995_c), EC 1.10.9.1
   Plastoquinol-1 + 2 Oxidized plastocyanin <=> Plastoquinone-1 + 2 H+ + 2 Reduced plastocyanin  (cytosol)
   Genes: nsr:NS506_02730 or bfa:Bfae_09350

12. Dihydrolipoamide Dehydrogenase (rxn38078_c), EC 1.8.1.4
   Dihydrolipoamide + NAD <=> NADH + H+ + Lipoamide  (cytosol)
   Genes: nsr:NS506_03143 or cmin:NCTC10288_02272 or dru:Desru_3401 or edu:LIU_07070 or lil:LA_2115

13. PYRUVATEDECARB-RXN (rxn38276_c), EC 1.2.4.1
   Lipoamide + Pyruvate + H+ => S-Acetyldihydrolipoamide + CO2  (cytosol)
   Genes: cstr:CBE89_04675

14. 2-Propyn-1-al:NAD+ oxidoreductase (rxn32956_c), EC 1.2.1.3
   2-Propyn-1-al + H2O + NAD <=> Propynoate + NADH + 2 H+  (cytosol)
   Genes: sld:T261_0279 or bme:BMEII0141

15. biotin carboxylase (rxn34708_c), EC 6.3.4.14
   Holo-[carboxylase] + ATP + H2CO3 <=> Carboxybiotin-carboxyl-carrier protein + ADP + Phosphate + H+  (cytosol)
   Genes: cfc:CFLV_02910 or ccj:UL81_02615

16. precorrin-6Y C5,15-methyltransferase (decarboxylating) (rxn04051_c), EC 2.1.1.132
   Cobalt-precorrin 6B + 2 S-Adenosyl-L-methionine <=> Cobalt-precorrin 8 + CO2 + 2 S-Adenosyl-homocysteine + H+  (cytosol)
   Genes: mka:MK1037

17. O3-Acetyl-L-serine acetate-lyase (adding hydrogen sulfide) (rxn33241_c), EC 2.5.1.47, 2.5.1.49
   O-Acetyl-L-serine + H2S2O3 + trdrd <=> Acetate + H+ + Sulfite + L-Cysteine + trdox  (cytosol)
   Genes: cvt:B843_02800 or ccg:CCASEI_12050

18. (5-L-Glutamyl)-Peptide:Se-Methylselenocysteine 5-Glutamyltransferase (rxn06817_c), EC 2.3.2.2
   Se-Methylselenocysteine + (5-L-Glutamyl)-peptide <=> 5-L-Glutamyl-Se-methylselenocysteine + Peptide  (cytosol)
   Genes: cgy:CGLY_16425

19. gamma-glutamyltranspeptidase family protein (rxn31675_c), EC 2.3.2.2
   Leukotriene C4 + H2O <=> LTD4 + 2-Aminoglutaric acid  (cytosol)
   Genes: cgy:CGLY_16425

20. Gamma Glutamyl Beta Aminopropiononitrile Amidohydrolase (rxn31443_c)
   2-Aminoglutaric acid + H+ + L-3-Cyanoalanine => gamma-Glutamyl-3-aminopropiononitrile + H2O + CO2  (cytosol)
   Genes: cgy:CGLY_16425

21. Udp-N-Acetyl-D-Galactosamine:D-Glucuronyl-N-Acetyl-1,3-Beta-D-Galactosaminylproteoglycan Beta-1,4-N-Acetylgalactosaminyltransferase (rxn06741_c), EC 2.4.1.175
   D-Glucuronyl-N-acetyl-1,3-beta-D-galactosaminylproteoglycan + UDP-N-acetyl-D-galactosamine <=> N-Acetyl-beta-D-galactosaminyl-1,4-beta-D-glucuronyl-N-acetyl-1,3- beta-D-galactosaminylproteoglycan + UDP  (cytosol)
   Genes: ifl:C1H71_08995 or fbl:Fbal_0446

22. 3'(2'),5'-BISPHOSPHATE-NUCLEOTIDASE-RXN (rxn32810_c), EC 3.1.3.7
   H2O + Adenosine 3-5-bisphosphate => Phosphate + AMP  (cytosol)
   Genes: kst:KSMBR1_2007 or ccg:CCASEI_10200 or csx:CSING_08330 or dal:Dalk_2742

23. ATP:N-acetyl-D-glucosamine 1-phosphotransferase (rxn15882_c), EC 2.7.1.162
   N-Acetyl-beta-D-glucosamine + ATP <=> 2-acetamido-2-deoxy-1-O-phosphonato-alpha-D-glucopyranose + ADP + H+  (cytosol)
   Genes: mro:MROS_1678

24. GDP-mannose:GlcA-beta-(1->2)-D-Man-alpha-(1->3)-D-Glc-beta-(1->4)-D-Glc-alpha-1-diphospho-ditrans,octacis-undecaprenol 4-beta-mannosyltransferase (rxn16582_c), EC 2.4.1.251
   D-GlcA-beta-(1->2)-D-Man-alpha-(1->3)-D-Glc-beta-(1->4)-D-Glc-alpha-1-diphospho-ditrans,octacis-undecaprenol + GDP-mannose <=> D-Man-beta-(1,4)- GlcA-beta-(1,2)-D-Man-alpha-(1,3)-D-Glc-beta-(1,4)-Glc-alpha-1-diphosphoundecaprenol + GDP  (cytosol)
   Genes: aer:AERYTH_15490

25. Glucose 6-Phosphate Dehydrogenase (G6P-A) (rxn35355_c), EC 1.1.1.49
   NADP + 6-O-phosphonato-alpha-D-glucopyranose <=> NADPH + H+ + 6-phospho-D-glucono-1-5-lactone  (cytosol)
   Genes: cstr:CBE89_07480

26. Monocarboxylic acid amide amidohydrolase (rxn06522_c), EC 3.5.1.4
   Monocarboxylic acid amide + H2O <=> NH3 + Carboxylic acid  (cytosol)
   Genes: mvq:MYVA_1393 or csx:CSING_12525 or lagg:B0E33_10030

27. Atp:L-Selenomethione S-Adenosyltransferase (rxn03264_c), EC 2.5.1.6
   Selenomethionine + H2O + ATP <=> Se-Adenosylselenomethionine + Phosphate + PPi + H+  (cytosol)
   Genes: cted:CTEST_07185

28. Cyanoglycoside glucohydrolase (rxn32425_c), EC 3.2.1.21
   Cyanoglycoside + H2O <=> Cyanohydrin + D-Glucose  (cytosol)
   Genes: mfol:DXT68_14260

29. CTP:tRNA cytidylyltransferase (rxn16221_c), EC 2.7.7.72
   tRNA with a 3' cytidine + CTP <=> tRNA with a 3' CC + PPi + H+  (cytosol)
   Genes: chu:CHU_2535

30. ATP:tRNA adenylyltransferase (rxn16223_c), EC 2.7.7.72
   tRNA with a 3' CC + ATP <=> tRNA with a 3' CCA end + PPi + H+  (cytosol)
   Genes: chu:CHU_2535

31. dTDPglucose 4-epimerase (rxn32605_c), EC 5.1.3.2
   dTDPglucose <=> dTDP-galactose  (cytosol)
   Genes: chn:A605_08300 or ami:Amir_0156

32. Hydrogen-sulfide:ferredoxin oxidoreductase (rxn35488_c), EC 1.8.7.1
   7 H+ + Selenite + 6 Reducedferredoxin <=> 3 H2O + Selenide + 6 Oxidizedferredoxin  (cytosol)
   Genes: cee:CENDO_02860

33. Os03g0599800 protein (rxn21936_c), EC 5.4.99.30
   UDP-L-arabinofuranose <=> UDP-L-arabinose  (cytosol)
   Genes: csx:CSING_12455

34. Dolichyl-phosphate-D-mannose:protein O-D-mannosyltransferase (rxn11590_c), EC 2.4.1.109
   Protein serine + Dolichyl phosphate D-mannose <=> O-D-Mannosylprotein + H+ + Dolichyl phosphate  (cytosol)
   Genes: cstr:CBE89_09315

35. Protein N6 Octanoyl Lysine Sulfur Sulfurtransferase (rxn31528_c)
   2 S + S-Adenosyl-L-methionine + Protein N6-(octanoyl)lysine <=> 5'-Deoxyadenosine + L-Methionine + H+ + Protein N6-(lipoyl)lysine  (cytosol)
   Genes: cee:CENDO_07875

36. Methanol Hydrogen Peroxide Oxidoreductase (rxn31397_c), EC 1.11.1.21, 1.11.1.6, 1.11.1.7
   Methanol + H2O2 => Formaldehyde + 2 H2O  (cytosol)
   Genes: cdr:CDHC03_0214 or rsa:RSal33209_0845

37. NADH:(quinone-acceptor) oxidoreductase (rxn06429_c), EC 1.6.5.2
   Vitamin K + NADH + H+ <=> Reduced Vitamin K + NAD  (cytosol)
   Genes: psty:BFS30_15955

38. (S)-2-Acetolactate pyruvate-lyase (carboxylating) (rxn34626_c), EC 2.2.1.6
   Pyruvate + 2-Hydroxyethyl-ThPP <=> TPP + (2S)-2-hydroxy-2-methyl-3-oxobutanoate  (cytosol)
   Genes: car:cauri_1130 or csx:CSING_06180

39. (S)-2-Aceto-2-hydroxybutanoate pyruvate-lyase (carboxylating) (rxn31792_c), EC 2.2.1.6
   2-Oxobutyrate + 2-Hydroxyethyl-ThPP <=> TPP + 2-Aceto-2-hydroxybutanoate  (cytosol)
   Genes: car:cauri_1130 or csx:CSING_06180

40. 2-Acetolactate pyruvate-lyase (carboxylating) (rxn33391_c), EC 2.2.1.6
   Pyruvate + 2-Hydroxyethyl-ThPP <=> TPP + ALCTT  (cytosol)
   Genes: car:cauri_1130 or csx:CSING_06180

41. Malate Oxidase (rxn20161_c), EC 1.1.3.3
   O2 + L-Malate => H2O2 + Oxaloacetate  (cytosol)
   Genes: cee:CENDO_07050

42. rxn03282 (rxn03282_c), EC 1.1.1.1
   5beta-Cholestane-3alpha,7alpha,26-triol + NAD <=> NADH + H+ + 3alpha,7alpha-Dihydroxy-5beta-cholestan-26-al  (cytosol)
   Genes: blo:BL1090

43. 3alpha,7alpha-Dihydroxy-5beta-cholestan-26-al:NAD+ oxidoreductase (rxn33557_c), EC 1.2.1.3
   3alpha,7alpha-Dihydroxy-5beta-cholestan-26-al + H2O + NAD <=> 3alpha,7alpha-Dihydroxy-5beta-cholestanate + NADH + 2 H+  (cytosol)
   Genes: sld:T261_0279 or bme:BMEII0141

44. [enzyme]-S-sulfanylcysteine:tRNA-uridine sulfurtransferase(ATP-hydrolysing) (rxn14132_c), EC 2.8.1.4
   tRNA uridine + C15812 + ATP <=> tRNA containing s2U + C15811 + PPi + AMP  (cytosol)
   Genes: ccj:UL81_05080

45. Aconitate Hydratase, Glyoxysome (rxn35518_c), EC 4.2.1.3
   Citrate <=> Isocitrate  (cytosol)
   Genes: car:cauri_1236

46. Acylphosphatase (rxn34191_c), EC 3.6.1.7
   H2O + 1,3-Bisphospho-D-glycerate => Phosphate + H+ + 3-Phosphoglycerate  (cytosol)
   Genes: cpho:CPHO_04595

47. Udp Glucose Nad 6 Oxidoreductase (rxn31394_c)
   H2O + NAD + UDP-glucose => NADH + 4 H+ + UDPglucuronate  (cytosol)
   Genes: cstr:CBE89_02265

48. Alpha-D-Glucuronate:N-Acetyl-Beta-D-Galactosaminyl-(1->4)-Beta-D-Glucuronosyl-Proteoglycan 3-Beta-Glucuronosyltransferase (rxn07241_c), EC 2.4.1.226
   N-Acetyl-beta-D-galactosaminyl-(1->4)-beta-D- glucuronosylproteoglycan + UDPglucuronate <=> beta-D-Glucuronosyl-(1->3)-N-acetyl-beta-D-galactosaminyl-(1->4)- beta-D-glucuronosylproteoglycan + UDP  (cytosol)
   Genes: ifl:C1H71_08995 or fbl:Fbal_0446

49. R05617_c (rxn31476_c)
   14 Farnesylfarnesylgeraniol + 37 1-4-Dihydroxy-2-naphthoate <=> 27 CO2 + 14 PPi + 135 H+ + 47 2dmmq7  (cytosol)
   Genes: cfc:CFLV_01890

50. 4-(phosphonooxy)threonine:NAD oxidoreductase (rxn11663_c), EC 1.1.1.262
   NAD + 4-(Phosphonooxy)-threonine => NADH + CO2 + 3-Amino-2-oxopropyl phosphate  (cytosol)
   Genes: rhj:HZY79_12550

51. Acyl-CoA:methylmalonyl-CoA C-acyltransferase (decarboxylating, oxoacyl- and enoyl-reducing) (rxn15529_c), EC 2.3.1.111
   L-methylmalonyl-CoA + NADPH + 4 H+ + Acyl-CoA <=> Multi-methyl-branched acyl-CoA + H2O + NADP + CoA + CO2  (cytosol)
   Genes: mshg:MSG_01621

52. myristoyl-UDP-glucosyltransferase (monoglucosyl) (rxn10281_c)
   1,2-Diacyl-sn-glycerol ditetradecanoyl + UDP-glucose <=> Monoglucosyl-1,2 dimyristoylglycerol + UDP  (cytosol)

53. Lipid composition (lipid_rxn)
   0.005 Phosphatidylglycerophosphate ditetradecanoyl + 0.005 Diglucosyl-1,2 dipalmitoylglycerol + 0.005 Diglucosyl-1,2 dimyristoylglycerol + 0.005 Monoglucosyl-1,2 dipalmitoylglycerol + 0.005 Phosphatidylglycerophosphate dihexadecanoyl + 0.005 Phosphatidylglycerol dioctadecanoyl + 0.005 Monoglucosyl-1,2 dimyristoylglycerol => Lipid  (cytosol)

54. myristoyl-UDP-glucosyltransferase (diglucosyl) (rxn10272_c)
   UDP-glucose + Monoglucosyl-1,2 dimyristoylglycerol <=> UDP + Diglucosyl-1,2 dimyristoylglycerol  (cytosol)

55. diacylglycerol kinase (n-C16:0) (rxn34879_c), EC 2.7.1.107
   1,2-Diacyl-sn-glycerol dihexadecanoyl + ATP <=> ADP + 1,2-dihexadecanoyl-sn-glycerol 3-phosphate  (cytosol)

56. palmitoyl-1-acylglycerol-3-phosphate O-acyltransferase (rxn10211_c), EC 2.3.1.51
   1-hexadecanoyl-sn-glycerol 3-phosphate + Palmitoyl-CoA <=> 1,2-dihexadecanoyl-sn-glycerol 3-phosphate + CoA  (cytosol)

57. CDP-diacylglycerol synthetase (n-C16:0) (rxn08309_c), EC 2.7.7.41
   CTP + 1,2-dihexadecanoyl-sn-glycerol 3-phosphate <=> PPi + H+ + CDP-1,2-dihexadecanoylglycerol  (cytosol)

58. Phosphatidylglycerol synthase (n-C16:0) (rxn09111_c), EC 2.7.8.5
   CDP-1,2-dihexadecanoylglycerol + Glycerol-3-phosphate <=> Phosphatidylglycerophosphate dihexadecanoyl + CMP  (cytosol)

59. Teichoic acid biosynthesis (teichoicacid_rxn)
   N-Acetyl-beta-D-mannosaminyl-1,4-N-acetyl-D- glucosaminyldiphosphoundecaprenol + CDPglycerol => Teichoic acid + CMP  (cytosol)

60. Gram positive cell wall biosynthesis (GmPos_cellwall)
   0.05 Teichoic acid + 1.5 generic peptidoglycan (mass) => Cell Wall polymer  (cytosol)

61. protoporphyrinogen oxidase (anaerobic) (rxn09180_c), EC 1.3.3.4
   3 Fumarate + ProtoporphyrinogenIX <=> 3 Succinate + Protoporphyrin  (cytosol)

62. RXN-10033 (rxn20819_c)
   NH3 + H+ + 5-Dehydroquinate => 4 H2O + ABEE  (cytosol)

63. Cofactor Pool (cofactor_rxn)
   0.005 Ca2+ + 0.005 K+ + 0.005 BIOT + 0.005 PAN + 0.005 Pyridoxol + 0.005 Folate + 0.005 Nicotinamide + 0.005 ABEE + 0.005 Riboflavin + 0.005 Thiamin + 0.005 Co2+ + 0.005 Mn2+ + 0.005 Mg + 0.005 Na+ + 0.005 Fe2+ + 0.005 Cl- + 0.005 Acetyl-CoA + 0.0005 CoA + 0.0005 FAD + 0.005 NAD + 0.005 NADH + 0.005 NADP + 0.005 NADPH + 0.005 ATP + 0.005 ADP + 0.5 Phosphate + 0.005 PPi + 0.005 GTP + 0.005 GDP => Cofactor Pool  (cytosol)

64. Peptidoglycan synthesis (peptidoglycan_rxn)
   Undecaprenyl-diphospho-N-acetylmuramoyl-(N-acetylglucosamine)-L-alanyl-gamma-D-glutamyl-L-lysyl-D-alanyl-D-alanine + Undecaprenyl-diphospho-N-acetylmuramoyl--N-acetylglucosamine-L-ala-D-glu-meso-2-6-diaminopimeloyl-D-ala-D-ala + 4 ATP + H2O => generic peptidoglycan (mass) + Bactoprenyl diphosphate + 0.5 D-Alanine + 4 ADP + 4 Phosphate  (cytosol)

65. Sodium Pump (rxn18910_c), EC 3.6.3.9, 7.2.2.l
   H2O [extracellular] + ATP [cytosol] + 2 K+ [extracellular] + 3 Na+ [extracellular] <=> ADP [cytosol] + Phosphate [cytosol] + H+ [cytosol] + 2 K+ [cytosol] + 3 Na+ [cytosol]

66. palmitoyl-UDP-glucosyltransferase (monoglucosyl) (rxn10280_c)
   UDP-glucose + 1,2-Diacyl-sn-glycerol dihexadecanoyl <=> UDP + Monoglucosyl-1,2 dipalmitoylglycerol  (cytosol)

67. palmitoyl-UDP-glucosyltransferase (diglucosyl) (rxn10271_c)
   UDP-glucose + Monoglucosyl-1,2 dipalmitoylglycerol <=> UDP + Diglucosyl-1,2 dipalmitoylglycerol  (cytosol)

68. RNA transcription (rna_rxn)
   0.5 CTP + 0.5 UTP + 2 ATP + 0.5 GTP + H2O => RNA transcription + 2 ADP + 2 Phosphate + PPi  (cytosol)

69. alcohol dehydrogenase [NAD(P)+] (rxn35957_c), EC 1.1.1.71
   Fenchyl alcohol + NADP + H+ <=> NADPH + (R)-(+)-Citronellal  (cytosol)

70. Aldehyde Dehydrogenase [Nad(P)+] (rxn36480_c), EC 1.2.1.5
   (R)-(+)-Citronellal + H2O + NAD <=> NADH + Decanoate  (cytosol)

71. DNA replication (dna_rxn)
   dATP + 0.5 dCTP + TTP + 0.5 dGTP + 4 ATP + H2O => DNA replication + 4 ADP + 4 Phosphate + PPi  (cytosol)

72. diacylglycerol kinase (n-C14:0) (rxn08295_c), EC 2.7.1.107
   ATP + 1,2-Diacyl-sn-glycerol ditetradecanoyl <=> ADP + 1,2-ditetradecanoyl-sn-glycerol 3-phosphate  (cytosol)

73. CDP-diacylglycerol synthetase (n-C14:0) (rxn08307_c), EC 2.7.7.41
   1,2-ditetradecanoyl-sn-glycerol 3-phosphate + CTP <=> CDP-1,2-ditetradecanoylglycerol + PPi + H+  (cytosol)

74. Phosphatidylglycerol synthase (n-C14:0) (rxn09109_c), EC 2.7.8.5
   Glycerol-3-phosphate + CDP-1,2-ditetradecanoylglycerol <=> CMP + Phosphatidylglycerophosphate ditetradecanoyl  (cytosol)

75. 1-tetradecanoyl-sn-glycerol 3-phosphate O-acyltransferase (n-C14:0) (rxn08084_c), EC 2.3.1.51
   1-tetradecanoyl-sn-glycerol 3-phosphate + H+ + Myristoyl-ACP <=> 1,2-ditetradecanoyl-sn-glycerol 3-phosphate + ACP  (cytosol)

76. glycerol-3-phosphate acyltransferase (C14:0) (rxn08547_c), EC 2.3.1.15
   Glycerol-3-phosphate + Myristoyl-ACP <=> ACP + 1-tetradecanoyl-sn-glycerol 3-phosphate  (cytosol)

77. Palmitoyl-CoA desaturase (n-C16:0CoA -> n-C16:1CoA) (rxn09459_c)
   NADPH + O2 + 2 H+ + Palmitoyl-CoA <=> 2 H2O + NADP + Hexadecenoyl-CoA  (cytosol)

78. Fatty acid oxidation (double bond on even num. carbon), peroxisomal (rxn09470_c)
   Hexadecenoyl-CoA + 7 H2O + 7 NAD + NADPH + 7 O2 + 7 CoA <=> 7 NADH + NADP + 8 Acetyl-CoA + 7 H2O2 + 7 H+  (cytosol)

79. acetyl-CoA:phosphinothricin N-acetyltransferase (rxn15875_c), EC 2.3.1.183
   L-2-Amino-4-(hydroxymethylphosphinyl)butanoate + Acetyl-CoA <=> N-Acetylphinothricin + CoA + H+  (cytosol)
   Genes: sgs:AVL59_43885 or gho:AL542_16205

80. B-Ketoacyl Synthetase (Octadecanoate) (rxn10029_c)
   16 NADPH + Acetyl-CoA + 23 H+ + 8 Malonyl-CoA => 7 H2O + 16 NADP + 9 CoA + 8 CO2 + ocdca  (cytosol)

81. Phospholipase A2 (phosphatidate, n-C18:0) (periplasm) (rxn09149_c), EC 3.1.1.4
   H2O + 1,2-dioctadecanoyl-sn-glycerol 3-phosphate <=> ocdca + 1-octadecanoyl-sn-glycerol 3-phosphate + 2 H+  (cytosol)

82. Lysophospholipase L1 (2-acylglycerophosphotidate, n-C18:0) (periplasm) (rxn08801_c), EC 3.1.1.5
   H2O + 1-octadecanoyl-sn-glycerol 3-phosphate <=> H+ + Glycerol-3-phosphate + ocdca  (cytosol)

83. Glycerol-3-Phosphate: Acyl-Coa Acyltransferase (16:0) (rxn10202_c), EC 2.3.1.15
   H+ + Glycerol-3-phosphate + Palmitoyl-CoA <=> CoA + 1-hexadecanoyl-sn-glycerol 3-phosphate  (cytosol)

84. 1,2-Dihydroxy-1,2-dihydrophenylacetyl-CoA Hydratase/Isomerase/Ketothiolase complex (rxn12772_c)
   1,2-Dihydroxy-1,2-dihydrophenylacetyl-CoA + 2 H2O + CoA <=> Acetyl-CoA + H+ + (3S)-3-Hydroxyadipyl-CoA + H2  (cytosol)

85. Zeta Carotene Hydrogen Donor Oxygen Oxidoreductase (rxn31452_c)
   Neurosporene + H2 => zeta-Carotene  (cytosol)
   Genes: aau:AAur_0318

86. RXN-11289 (rxn28184_c)
   Isopentenyldiphosphate + DMAPP + H2 <=> neryl diphosphate + PPi + 4 H+  (cytosol)

87. RXN-11280 (rxn28180_c)
   neryl diphosphate + 3 H+ <=> neryl cation + PPi  (cytosol)

88. RXN-11281 (rxn28181_c)
   neryl cation <=> alpha-terpinyl cation + H2  (cytosol)

89. Phenylacetyl-CoA oxygenase/reductase (rxn12776_c)
   O2 + Phenylacetyl-CoA + H2 <=> 1,2-Dihydroxy-1,2-dihydrophenylacetyl-CoA  (cytosol)

90. rxn41598_c, EC 1.18.6.2
   40 H2O + 40 ATP + N2 + 12 Reduced-ferredoxins <=> 40 ADP + 40 Phosphate + 2 NH3 + 26 H+ + 3 H2 + 12 Oxidized-ferredoxins  (cytosol)

91. RXN-11287 (rxn28183_c)
   alpha-terpinyl cation <=> H+ + (-)-beta-Phellandrene  (cytosol)

92. cardiolipin hydrolase (periplasm, n-C18:0) (rxn08224_c)
   cardiolipin tetraoctadecanoyl + H2O <=> 1,2-dioctadecanoyl-sn-glycerol 3-phosphate + Phosphatidylglycerol dioctadecanoyl  (cytosol)

93. cardiolipin synthase (periplasmic, n-C18:0) (rxn08231_c)
   2 Phosphatidylglycerol dioctadecanoyl <=> Glycerol + cardiolipin tetraoctadecanoyl  (cytosol)

Genes: mai:MICA_2054, xau:Xaut_1400, bbt:BBta_6984, fer:FNB15_04195, alus:STSP2_00020, pht:BLM14_12880, cstr:CBE89_04675, sri:SELR_04350, roc:HF520_02550, cee:CENDO_11195, ocb:CV093_18635, micg:GJV80_20440, ssa:SSA_0860, cqf:GBG65_17490, cmin:NCTC10288_00782, cstr:CBE89_03355, cee:CENDO_07790, sgs:AVL59_43885, gho:AL542_16205, hoh:Hoch_0219, gba:J421_2715, amih:CO731_03300, metm:MSMTP_1866, rlu:RLEG12_17530, dma:DMR_39180, mgm:Mmc1_2943, pcay:FRD00_14370, acp:A2cp1_0458, hhk:HH1059_06380, csta:CSTAT_01350, cee:CENDO_03320, cee:CENDO_08870, nsr:NS506_02730, bfa:Bfae_09350, nsr:NS506_03143, cmin:NCTC10288_02272, dru:Desru_3401, edu:LIU_07070, lil:LA_2115, sld:T261_0279, bme:BMEII0141, cfc:CFLV_02910, ccj:UL81_02615, mka:MK1037, cvt:B843_02800, ccg:CCASEI_12050, cgy:CGLY_16425, ifl:C1H71_08995, fbl:Fbal_0446, kst:KSMBR1_2007, ccg:CCASEI_10200, csx:CSING_08330, dal:Dalk_2742, mro:MROS_1678, aer:AERYTH_15490, cstr:CBE89_07480, mvq:MYVA_1393, csx:CSING_12525, lagg:B0E33_10030, cted:CTEST_07185, mfol:DXT68_14260, chu:CHU_2535, chn:A605_08300, ami:Amir_0156, cee:CENDO_02860, csx:CSING_12455, cstr:CBE89_09315, cee:CENDO_07875, cdr:CDHC03_0214, rsa:RSal33209_0845, psty:BFS30_15955, car:cauri_1130, csx:CSING_06180, cee:CENDO_07050, blo:BL1090, ccj:UL81_05080, aau:AAur_0318, car:cauri_1236, cpho:CPHO_04595, cstr:CBE89_02265, cfc:CFLV_01890, rhj:HZY79_12550, mshg:MSG_01621